Organism: Cenchrus purpureus
Source: MapMan bin assignment (PLAZA 5.0)

Genes assigned to this bin (4):
GWHGAORA056199, GWHGAORA059946, GWHGAORA024596, GWHGAORA027736

MapMan bin: Protein homeostasis > ubiquitin-proteasome system > 26S proteasome > 20S core particle > alpha-type components > component alpha type-2
Identifier: 19.2.5.1.1.2
Parent bin: Protein homeostasis > ubiquitin-proteasome system > 26S proteasome > 20S core particle > alpha-type components
